Organism: Homo sapiens
Evidence: text mining, prediction, high-throughput screens or automatic expansion of pathway diagrams; not curated as such by hand

Text-mined or predicted regulation:
1. FOSB+JUN complex induces transcription of [this gene product] [ExTRI; PMID 17368823]
2. FOSB+JUNB complex induces transcription of [this gene product] [ExTRI; PMID 17368823]
3. FOSB+JUND complex induces transcription of [this gene product] [ExTRI; PMID 17368823]
4. FOSL1+JUN complex induces transcription of [this gene product] [ExTRI; PMID 17368823]
5. FOSL1+JUNB complex induces transcription of [this gene product] [ExTRI; PMID 17368823]
6. FOSL1+JUND complex induces transcription of [this gene product] [ExTRI; PMID 17368823]
7. FOSL2+JUN complex induces transcription of [this gene product] [ExTRI; PMID 17368823]
8. FOSL2+JUNB complex induces transcription of [this gene product] [ExTRI; PMID 17368823]
9. FOSL2+JUND complex induces transcription of [this gene product] [ExTRI; PMID 17368823]
10. FOS+JUN complex induces transcription of [this gene product] [ExTRI; PMID 17368823]
11. FOS+JUNB complex induces transcription of [this gene product] [ExTRI; PMID 17368823]
12. FOS+JUND complex induces transcription of [this gene product] [ExTRI; PMID 17368823]
13. JUN complex induces transcription of [this gene product] [ExTRI; PMID 17368823]
14. JUNB complex induces transcription of [this gene product] [ExTRI; PMID 17368823]
15. JUNB+JUND complex induces transcription of [this gene product] [ExTRI; PMID 17368823]
16. JUND complex induces transcription of [this gene product] [ExTRI; PMID 17368823]
17. JUN+JUNB complex induces transcription of [this gene product] [ExTRI; PMID 17368823]
18. JUN+JUND complex induces transcription of [this gene product] [ExTRI; PMID 17368823]
19. STAT6 (Signal transducer and activator of transcription 6) induces transcription of [this gene product] [ExTRI; PMID 17371990]
20. Transcription factors without a cited paper, each regulates transcription of [this gene product]: CTCF, EGR1, FOXA1, GATA3, TP53 [PAZAR, DoRothEA confidence D]

Target: CCL23
Identifier: P55773
Protein name: C-C motif chemokine 23